Pathway: Nicotinate and nicotinamide metabolism - Aquincola tertiaricarbonis
KEGG pathway ater00760
Organism: Aquincola tertiaricarbonis (Prokaryotes > Bacteria > Betaproteobacteria > Aquincola)
Projected from a reference pathway through KEGG orthologs, so not all of it need apply to this organism.
Class: Metabolism > Metabolism of cofactors and vitamins

## NAD biosynthesis, aspartate => quinolinate => NAD (module M00115, partly present)
1) L-Aspartate => Iminoaspartate. L-Aspartate + NAD+ <=> Iminoaspartate + NADH + H+ (R07410, EC 1.4.1.21). Catalysed by aspartate dehydrogenase: MW290_29080. Alternatively: L-Aspartate + NADP+ <=> Iminoaspartate + NADPH + H+ (R07407, EC 1.4.1.21). Catalysed by aspartate dehydrogenase: MW290_29080.
2) Iminoaspartate => Quinolinate. Reaction R04292. No gene is listed for this step.
3) Quinolinate => Nicotinate D-ribonucleotide. Reaction R03348. No gene is listed for this step.
4) Nicotinate D-ribonucleotide <=> Deamino-NAD+. ATP + Nicotinate D-ribonucleotide <=> Diphosphate + Deamino-NAD+ (R03005, EC 2.7.7.18). Catalysed by nicotinate-nucleotide adenylyltransferase: nadD (MW290_18230).
5) Deamino-NAD+ => NAD+. ATP + Deamino-NAD+ + L-Glutamine + H2O <=> AMP + Diphosphate + NAD+ + L-Glutamate (R00257, EC 6.3.5.1). Catalysed by NAD+ synthase (glutamine-hydrolysing): MW290_10545.

## Further reactions
Nicotinate => 6-Hydroxynicotinate. Nicotinate + H2O + 2 Ferricytochrome <=> 6-Hydroxynicotinate + 2 Ferrocytochrome + 2 H+ (R09473, EC 1.17.2.1). Catalysed by nicotinate dehydrogenase subunit A: MW290_16245, MW290_17445; nicotinate dehydrogenase subunit B: MW290_16240, MW290_17450.
Maleic acid <=> Fumarate (R01087, EC 5.2.1.1). Catalysed by maleate isomerase: MW290_00565, MW290_07525.
Succinate semialdehyde => Succinate. Succinate semialdehyde + NAD+ + H2O <=> Succinate + NADH + H+ (R00713, EC 1.2.1.16). Catalysed by succinate-semialdehyde dehydrogenase / glutarate-semialdehyde dehydrogenase: MW290_07880, MW290_19040, MW290_21440.
Succinate semialdehyde => Succinate. Succinate semialdehyde + NADP+ + H2O <=> Succinate + NADPH + H+ (R00714, EC 1.2.1.16, 1.2.1.79). Catalysed by succinate-semialdehyde dehydrogenase / glutarate-semialdehyde dehydrogenase: MW290_07880, MW290_19040, MW290_21440.
6-Hydroxynicotinate => 6-Oxo-1,4,5,6-tetrahydronicotinate. 6-Hydroxynicotinate + Reduced ferredoxin <=> 6-Oxo-1,4,5,6-tetrahydronicotinate + Oxidized ferredoxin (R03164, EC 1.3.7.1). Catalysed by 6-hydroxynicotinate reductase: MW290_16290.
6-Oxo-1,4,5,6-tetrahydronicotinate => 2-Formylglutarate. 6-Oxo-1,4,5,6-tetrahydronicotinate + 2 H2O <=> 2-Formylglutarate + Ammonia (R07984, EC 3.5.2.18). Catalysed by enamidase: MW290_16305.
Nicotinate D-ribonucleotide <=> Nicotinate. Nicotinate D-ribonucleotide + Diphosphate + ADP + Orthophosphate <=> Nicotinate + 5-Phospho-alpha-D-ribose 1-diphosphate + ATP + H2O + H+ (R01724, EC 6.3.4.21). Catalysed by nicotinate phosphoribosyltransferase: pncB (MW290_16220).
Nicotinate D-ribonucleotide => Nicotinate D-ribonucleoside. Nicotinate D-ribonucleotide + H2O <=> Nicotinate D-ribonucleoside + Orthophosphate (R03346, EC 3.1.3.5). Catalysed by 5'-nucleotidase: MW290_03015, MW290_16645; 5'/3'-nucleotidase: surE (MW290_25175); 5'-nucleotidase / UDP-sugar diphosphatase: MW290_31085.
Deamino-NAD+ => Nicotinate D-ribonucleotide. Deamino-NAD+ + H2O <=> AMP + Nicotinate D-ribonucleotide (R03004, EC 3.6.1.22). Catalysed by NAD+ diphosphatase: nudC (MW290_26150).
Nicotinamide => Nicotinate. Nicotinamide + H2O <=> Nicotinate + Ammonia (R01268, EC 3.5.1.19). Catalysed by nicotinamidase/pyrazinamidase: pncA (MW290_16250).
NAD+ => Nicotinamide D-ribonucleotide. NAD+ + H2O <=> AMP + Nicotinamide D-ribonucleotide (R00103, EC 3.6.1.22). Catalysed by NAD+ diphosphatase: nudC.
Nicotinamide D-ribonucleotide <=> NAD+. ATP + Nicotinamide D-ribonucleotide <=> Diphosphate + NAD+ (R00137, EC 2.7.7.18). Catalysed by nicotinate-nucleotide adenylyltransferase: nadD.
NAD+ => NADP+. ATP + NAD+ <=> ADP + NADP+ (R00104, EC 2.7.1.23). Catalysed by NAD+ kinase: MW290_16475.
NAD+ => Nicotinamide. NAD+ + Histone N6-acetyl-L-lysine + H2O <=> Nicotinamide + Histone-L-lysine + O-Acetyl-ADP-ribose + H+ (R10633, EC 2.3.1.286). Catalysed by NAD-dependent protein deacetylase/lipoamidase: MW290_21095.
NAD+ => Nicotinamide. NAD+ + Protein N6-acetyl-L-lysine + H2O <=> Nicotinamide + Protein lysine + O-Acetyl-ADP-ribose + H+ (R10634, EC 2.3.1.286). Catalysed by NAD-dependent protein deacetylase/lipoamidase: MW290_21095.
NAD+ <=> NADP+. NADPH + NAD+ + H+ <=> NADP+ + NADH + H+ (R13176, EC 7.1.1.1). Catalysed by proton-translocating NAD(P)+ transhydrogenase subunit alpha: MW290_04365, MW290_31605, MW290_31610; proton-translocating NAD(P)+ transhydrogenase subunit beta: pntB (MW290_04360), MW290_31600.
Nicotinamide D-ribonucleotide => Nicotinate D-ribonucleotide. Nicotinamide D-ribonucleotide + H2O <=> Nicotinate D-ribonucleotide + Ammonia (R02322, EC 3.5.1.42). Catalysed by nicotinamide-nucleotide amidase: MW290_29815.
Nicotinamide D-ribonucleotide => Nicotinamide-beta-riboside. Nicotinamide D-ribonucleotide + H2O <=> Nicotinamide-beta-riboside + Orthophosphate (R02323, EC 3.1.3.5). Catalysed by 5'-nucleotidase: MW290_03015, MW290_16645; 5'/3'-nucleotidase: surE; 5'-nucleotidase / UDP-sugar diphosphatase: MW290_31085.

## Compounds on the reference map, across all species
NAD+; NADP+; Pyruvate; Succinate; L-Aspartate; Glycerone phosphate; Fumarate; Nicotinamide; Propanoate; Succinate semialdehyde; Nicotinate; 4-Aminobutanoate; Nicotinamide D-ribonucleotide; Nicotine; Deamino-NAD+; 2,3-Dimethylmaleate; 6-Hydroxynicotinate; (S)-6-Hydroxynicotine; 2,5-Dihydroxypyridine; Nicotinate D-ribonucleotide; 6-Hydroxypseudooxynicotine; Maleic acid; Maleamate; Methylitaconate; 1-Methylnicotinamide; 2-Methyleneglutarate; (R)-6-Hydroxynicotine; 2,6-Dihydroxypyridine; Nicotinamide-beta-riboside; 2,3,6-Trihydroxypyridine; (2R,3S)-2,3-Dimethylmalate; Quinolinate; 6-Oxo-1,4,5,6-tetrahydronicotinate; Nicotinurate; Iminoaspartate; Nicotinate D-ribonucleoside; N1-Methyl-2-pyridone-5-carboxamide; N1-Methyl-4-pyridone-5-carboxamide; 1-Methylpyrrolinium; 2,6-Dihydroxynicotinate; 2,6-Dihydroxypseudooxynicotine; 4-Methylaminobutyrate; 2,6-Dihydroxy-N-methylmyosmine; Blue pigment; 2-Formylglutarate; (R)-Nicotine; (S)-2-(Hydroxymethyl)glutarate; N-Formylmaleamic acid; 4-Oxo-1-(3-pyridyl)-1-butanone; 3-Succinoylpyridine; 6-Hydroxy-3-succinoylpyridine; Pseudooxynicotine; 3,3'-Bipyridine-2,2',5,5',6,6'-hexol; 5-(N-Methyl-4,5-dihydro-1H-pyrrol-2-yl)pyridin-2-ol; N-Methylmyosmine

## Related pathways
Citrate cycle (TCA cycle); Alanine, aspartate and glutamate metabolism; Tryptophan metabolism; Pyruvate metabolism; C5-Branched dibasic acid metabolism
